A KEGG organism pathway
Organism: Pseudomonas coronafaciens pv. oryzae (Prokaryotes > Bacteria > other Gammaproteobacteria > Pseudomonas)
Derived from the reference map by orthology, which does not show that the pathway is active here.

Reactions
* L-Glutamate => L-Glutamyl 5-phosphate. ATP + L-Glutamate <=> ADP + L-Glutamyl 5-phosphate (R00239, EC 2.7.2.11). Catalysed by glutamate 5-kinase: POR16_21130.
* L-Glutamyl 5-phosphate => L-Glutamate 5-semialdehyde. L-Glutamate 5-semialdehyde + Orthophosphate + NADP+ <=> L-Glutamyl 5-phosphate + NADPH + H+ (R03313, EC 1.2.1.41). Catalysed by glutamate-5-semialdehyde dehydrogenase: POR16_03165.

Name of this pathway: Carbapenem biosynthesis - Pseudomonas coronafaciens pv. oryzae
KEGG pathway pcof00332
Class: Metabolism > Biosynthesis of other secondary metabolites
